Quinolate metabolism in Mystacornis crossleyi

Class: Secondary metabolite metabolism. Proteins placed by automatic annotation (unreviewed entries).

Member: aminocarboxymuconate-semialdehyde decarboxylase (EC 4.1.1.45). Genes: Acmsd (MYSCRO_R05430, A0A7L2S9F8)
  (2Z,4Z)-2-amino-3-carboxymuconate 6-semialdehyde + H(+) = 2-aminomuconate 6-semialdehyde + CO2 [RHEA:16557]
